Pathway: Ribosome - Pontivivens ytuae
KEGG pathway poz03010
Organism: Pontivivens ytuae (Prokaryotes > Bacteria > Alphaproteobacteria > Pontivivens)
Derived from the reference map by orthology, which does not show that the pathway is active here.
Class: Genetic Information Processing > Translation

Genes
I0K15_04210: 16S ribosomal RNA [K01977]
I0K15_11980: 16S ribosomal RNA [K01977]
I0K15_04195: 23S ribosomal RNA [K01980]
I0K15_11995: 23S ribosomal RNA [K01980]
rrf (I0K15_04190): 5S ribosomal RNA [K01985]
rrf (I0K15_12000): 5S ribosomal RNA [K01985]
rpsA (I0K15_05705): 30S ribosomal protein S1 [K02945]
rpsB (I0K15_19870): 30S ribosomal protein S2 [K02967]
rpsC (I0K15_11675): 30S ribosomal protein S3 [K02982]
rpsD (I0K15_08365): 30S ribosomal protein S4 [K02986]
rpsE (I0K15_11730): 30S ribosomal protein S5 [K02988]
rpsF (I0K15_18620): 30S ribosomal protein S6 [K02990]
rpsG (I0K15_11625): 30S ribosomal protein S7 [K02992]
rpsH (I0K15_11715): 30S ribosomal protein S8 [K02994]
rpsI (I0K15_17540): 30S ribosomal protein S9 [K02996]
rpsJ (I0K15_11640): 30S ribosomal protein S10 [K02946]
rpsK (I0K15_11760): 30S ribosomal protein S11 [K02948]
I0K15_11620: 30S ribosomal protein S12 [K02950]
rpsM (I0K15_11755): 30S ribosomal protein S13 [K02952]
rpsN (I0K15_11710): 30S ribosomal protein S14 [K02954]
rpsO (I0K15_12960): 30S ribosomal protein S15 [K02956]
rpsP (I0K15_13890): 30S ribosomal protein S16 [K02959]
rpsQ (I0K15_11690): 30S ribosomal protein S17 [K02961]
I0K15_18615: 30S ribosomal protein S18 [K02963]
rpsS (I0K15_11665): 30S ribosomal protein S19 [K02965]
rpsT (I0K15_08515): 30S ribosomal protein S20 [K02968]
I0K15_08535: 30S ribosomal protein S21 [K02970]
rplA (I0K15_11590): 50S ribosomal protein L1 [K02863]
rplB (I0K15_11660): 50S ribosomal protein L2 [K02886]
rplC (I0K15_11645): 50S ribosomal protein L3 [K02906]
rplD (I0K15_11650): 50S ribosomal protein L4 [K02926]
rplE (I0K15_11705): 50S ribosomal protein L5 [K02931]
rplF (I0K15_11720): 50S ribosomal protein L6 [K02933]
rplI (I0K15_18610): 50S ribosomal protein L9 [K02939]
rplJ (I0K15_11595): 50S ribosomal protein L10 [K02864]
rplK (I0K15_11585): 50S ribosomal protein L11 [K02867]
rplL (I0K15_11600): 50S ribosomal protein L7/L12 [K02935]
rplM (I0K15_17535): 50S ribosomal protein L13 [K02871]
rplN (I0K15_11695): 50S ribosomal protein L14 [K02874]
I0K15_11740: 50S ribosomal protein L15 [K02876]
rplP (I0K15_11680): 50S ribosomal protein L16 [K02878]
rplQ (I0K15_11770): 50S ribosomal protein L17 [K02879]
rplR (I0K15_11725): 50S ribosomal protein L18 [K02881]
rplS (I0K15_13870): 50S ribosomal protein L19 [K02884]
rplT (I0K15_13395): 50S ribosomal protein L20 [K02887]
I0K15_15780: 50S ribosomal protein L21 [K02888]
rplV (I0K15_11670): 50S ribosomal protein L22 [K02890]
I0K15_11655: 50S ribosomal protein L23 [K02892]
rplX (I0K15_11700): 50S ribosomal protein L24 [K02895]
I0K15_08935: 50S ribosomal protein L25/general stress protein Ctc [K02897]
rpmA (I0K15_15785): 50S ribosomal protein L27 [K02899]
rpmB (I0K15_11930): 50S ribosomal protein L28 [K02902]
rpmC (I0K15_11685): 50S ribosomal protein L29 [K02904]
rpmD (I0K15_11735): 50S ribosomal protein L30 [K02907]
rpmE (I0K15_13860): 50S ribosomal protein L31 [K02909]
rpmF (I0K15_15315): 50S ribosomal protein L32 [K02911]
rpmG (I0K15_16550): 50S ribosomal protein L33 [K02913]
rpmH (I0K15_13625): 50S ribosomal protein L34 [K02914]
rpmI (I0K15_13390): 50S ribosomal protein L35 [K02916]
rpmJ (I0K15_04420): 50S ribosomal protein L36 [K02919]
